betulinate biosynthesis

Organism: Camptotheca acuminata
Source: CacuminataCyc enzyme list, placed on PMN pathways by enzyme name (computationally predicted pathway/genome database)

Steps:
1. lupeol + NADPH + dioxygen + H+ => betulin + NADP+ + H2O (EC 1.14.13; RXN-13497)
   enzyme: beta-amyrin 28-monooxygenase, encoded by CACGENE08460, CACGENE08665, CACGENE09259, CACGENE27111, CACGENE27113, CACGENE11549, CACGENE14729, CACGENE14733, CACGENE18520, CACGENE18985, CACGENE18986, CACGENE20015, CACGENE20016, CACGENE02141, CACGENE24916
2. betulin + NADPH + H+ + dioxygen => betulinic aldehyde + NADP+ + 2 H2O (EC 1.14.19; RXN-13498)
   enzyme: beta-amyrin 28-monooxygenase, encoded by CACGENE08460, CACGENE08665, CACGENE09259, CACGENE27111, CACGENE27113, CACGENE11549, CACGENE14729, CACGENE14733, CACGENE18520, CACGENE18985, CACGENE18986, CACGENE20015, CACGENE20016, CACGENE02141, CACGENE24916
3. betulinic aldehyde + NADPH + dioxygen => betulinate + NADP+ + H2O (EC 1.14.13; RXN-13499)
   enzyme: beta-amyrin 28-monooxygenase, encoded by CACGENE08460, CACGENE08665, CACGENE09259, CACGENE27111, CACGENE27113, CACGENE11549, CACGENE14729, CACGENE14733, CACGENE18520, CACGENE18985, CACGENE18986, CACGENE20015, CACGENE20016, CACGENE02141, CACGENE24916

Genes (15): CACGENE08460, CACGENE08665, CACGENE09259, CACGENE27111, CACGENE27113, CACGENE11549, CACGENE14729, CACGENE14733, CACGENE18520, CACGENE18985, CACGENE18986, CACGENE20015, CACGENE20016, CACGENE02141, CACGENE24916

Identifier: PWY-7067
Pathway class: Triterpenoid Biosynthesis
Linked pathways: lupeol -> lupeol biosynthesis
Evidence in the reference record: computational

Summary (from the reference record of this pathway):
Betulinate is a hydroxyl pentacyclic triterpenoic acid that occurs naturally in many plants. As many other triterpenoids betulinate (betulinic acid) has been reported to exhibit a variety of pharmacological effects such as cytotoxic activity [PMID 18835348], activation of insulin secretion in pancreatic β-cells [PMID 14733500], anti-human immunodeficiency virus (HIV) activities [PMID 19520182] and antitumor activity [PMID 20075711] by inducing apoptosis in tumor cells [PMID 15802021]. The cyclization of 2,3-oxidosqualene to form lupeol in this pathway is catalyzed by a oxidosqualene cyclase (lupeol synthase) (see lupeol biosynthesis). A microsomal cytochrome P450-dependent oxidase (CYP716A12) catalyzes a series of oxidation reactions at C-28 of the lupeol backbone which results in the formation of betulinate through the intermediates betulin and probably betulinic aldehyde. The multifunctional lupeol 28-oxidase (CYP716A12) was not only able to carry out the three sequential oxidation steps from lupeol towards betulinate but was also found to catalyze the three-step-oxidation of both α-amyrin to form ursolate (acting as α-amyrin 28-oxidase, see ursolate biosynthesis) and β-amyrin to biosynthesize oleanolate (acting as β-amyrin 28-oxidase, see oleanolate biosynthesis) [PMID 22039103]. Besides the multifunctional Medicago lupeol 28-oxidase another cytochrome P450-dependent oxidase (CYP716A15) has been identified in Vitis vinifera through coexpression analysis and shown to catalyze the same series of oxidations on C-28 of the lupeol core structure to form betulinate [PMID 22039103]. Such multifunctional cytochrome P450's functionalizing substrate backbones with a series of oxidative steps have also been reported in the formation of another triterpenoid, i.e. glycyrrhetinate (see glycyrrhetinate biosynthesis) where β-amyrin 11-oxidase (CYP88D6) and 11-oxo-β-amyrin 30-oxidase (CYP72A154) have been shown to carry out a sequential two (on C-11) and three-step substrate oxidation (on C-30), respectively [PMID 18779566] [PMID 22128119].
